Solute transport > carrier-mediated transport > APC superfamily > NCS-1 family
Daucus carota, MapMan bin assignment (PLAZA 5.0)

Identifier: 24.2.3.2
Parent bin: Solute transport > carrier-mediated transport > APC superfamily
Child terms with annotated genes: Solute transport > carrier-mediated transport > APC superfamily > NCS-1 family > nucleobase cation transporter (PLUTO) (1)

Solute transport > carrier-mediated transport > APC superfamily > NCS-1 family > nucleobase cation transporter (PLUTO) (1):
DCAR_015016
